Vang10g06430 targets
Vigna angularis, PlantRegMap

Method: promoter scan with the factor's binding motif, no further support

Genes with the motif in their promoter (321):
Vang0002ss00330, Vang0002ss00870, Vang0004ss00950, Vang0010ss00080, Vang0010ss02200, Vang0010ss02330, Vang0010ss02530, Vang0013ss00520, Vang0016ss00060, Vang0017s00730, Vang0021ss00750, Vang0021ss01680, Vang0021ss01970, Vang0021ss02100, Vang0022ss00080, Vang0022ss01550, Vang0022ss04660, Vang0022ss04710, Vang0026ss00030, Vang0029ss00130, Vang0032ss00710, Vang0032ss00910, Vang0033ss00840, Vang0033ss01800, Vang0039ss01590,
Vang0041ss00010, Vang0057ss00420, Vang0057ss01550, Vang0057ss02150, Vang0062ss00750, Vang0063ss00070, Vang0063ss00140, Vang0063ss01170, Vang0064ss00350, Vang0064ss00710, Vang0065ss00310, Vang0066ss00100, Vang0069ss01000, Vang0069ss01230, Vang0069ss01650, Vang0070s00390, Vang0071ss00340, Vang0076s00150, Vang0076s00390, Vang0076s00540, Vang0082s00100, Vang0082s00210, Vang0082s00550, Vang0103s00330, Vang0109s00600,
Vang0110s00180, Vang0114s00170, Vang0114s00210, Vang0134s00180, Vang0148s00010, Vang0148s00210, Vang0149s00280, Vang0155s00160, Vang0156s00530, Vang0156s00550, Vang0159s00050, Vang0162s00110, Vang0162s00330, Vang0172s00050, Vang0173s00320, Vang0176s00300, Vang0184s00020, Vang0184s00110, Vang0190s00210, Vang01g00080, Vang01g01390, Vang01g01540, Vang01g01660, Vang01g01970, Vang01g02120,
Vang01g02410, Vang01g02490, Vang01g03110, Vang01g07580, Vang01g09230, Vang01g09420, Vang01g10390, Vang01g10420, Vang01g11140, Vang01g11380, Vang01g12000, Vang01g12020, Vang01g12500, Vang01g13390, Vang01g14500, Vang01g14950, Vang01g15930, Vang01g15990, Vang01g16920, Vang01g17660, Vang01g17850, Vang01g18910, Vang01g19310, Vang0203s00170, Vang0203s00320,
Vang0204s00050, Vang0204s00250, Vang0216s00120, Vang0216s00340, Vang0236s00030, Vang0238s00020, Vang0248s00100, Vang0256s00150, Vang0256s00220, Vang0260s00120, Vang02g00600, Vang02g00950, Vang02g01320, Vang02g02780, Vang02g03190, Vang02g05690, Vang02g05740, Vang02g06120, Vang02g06920, Vang02g07580, Vang02g08350, Vang02g09040, Vang02g09120, Vang02g10400, Vang02g11880,
Vang02g12060, Vang02g14050, Vang02g14440, Vang02g15070, Vang02g15160, Vang02g15240, Vang0300s00170, Vang0309s00290, Vang0322s00060, Vang0326s00080, Vang0330s00070, Vang0335s00170, Vang0351s00120, Vang0361s00080, Vang0380s00190, Vang0387s00150, Vang0387s00200, Vang03g01860, Vang03g06790, Vang03g06980, Vang03g07340, Vang03g09490, Vang03g09760, Vang03g09860, Vang03g10220,
Vang03g11370, Vang03g13240, Vang03g13490, Vang03g14170, Vang03g15320, Vang03g15680, Vang03g16010, Vang03g16070, Vang0412s00050, Vang0419s00200, Vang0444s00120, Vang0447s00120, Vang0449s00020, Vang0453s00150, Vang0454s00110, Vang0461s00060, Vang0472s00020, Vang04g00190, Vang04g00410, Vang04g03790, Vang04g04130, Vang04g04180, Vang04g05500, Vang04g06510, Vang04g07290,
Vang04g07530, Vang04g07640, Vang04g07680, Vang04g07920, Vang04g08360, Vang04g08680, Vang04g08820, Vang04g08860, Vang04g09040, Vang04g09090, Vang04g09480, Vang04g11190, Vang04g12110, Vang04g12320, Vang04g12430, Vang04g12610, Vang04g13220, Vang04g13550, Vang04g16150, Vang04g16750, Vang04g16790, Vang04g16880, Vang04g17400, Vang0522s00090, Vang0552s00050,
Vang0571s00040, Vang0575s00050, Vang0595s00010, Vang0599s00060, Vang05g00270, Vang05g00770, Vang05g02140, Vang05g02420, Vang05g03880, Vang05g04180, Vang05g05110, Vang05g05290, Vang05g06040, Vang05g09770, Vang05g10500, Vang0607s00020, Vang0607s00050, Vang0610s00030, Vang0638s00020, Vang0643s00010, Vang0645s00010, Vang0658s00080, Vang0663s00010, Vang0693s00030, Vang0699s00050,
Vang06g00930, Vang06g01490, Vang06g01910, Vang06g02150, Vang06g04500, Vang06g05090, Vang06g07890, Vang06g08230, Vang06g10300, Vang06g11520, Vang06g11550, Vang06g13130, Vang06g14920, Vang06g17400, Vang06g18970, Vang06g19890, Vang06g20580, Vang06g21650, Vang06g21760, Vang06g22960, Vang06g23140, Vang06g24470, Vang06g24630, Vang06g24850, Vang06g24930,
Vang06g24980, Vang06g25070, Vang06g25890, Vang0724s00010, Vang0732s00020, Vang0744s00010, Vang0776s00060, Vang07g00880, Vang07g00960, Vang07g01190, Vang07g01270, Vang07g02120, Vang07g06890, Vang07g07170, Vang07g08380, Vang07g08540, Vang0833s00010, Vang0874s00010, Vang0884s00020, Vang08g00120, Vang08g00390, Vang08g00740, Vang08g00860, Vang08g01060, Vang08g01990,
Vang08g02810, Vang08g04160, Vang08g06580, Vang08g06940, Vang0910s00030, Vang0932s00020, Vang0967s00020, Vang0973s00010, Vang09g00170, Vang09g01130, Vang09g03920, Vang09g04680, Vang09g06560, Vang09g06720, Vang09g06870, Vang09g07260, Vang09g07750, Vang09g08550, Vang1007s00010, Vang1010s00020, Vang10g01080, Vang10g03020, Vang10g04880, Vang10g05680, Vang10g06510,
Vang10g06990, Vang11g00780, Vang11g01780, Vang11g07640, Vang11g08010, Vang11g08810, Vang11g10070, Vang11g10100, Vang11g10230, Vang11g10430, Vang11g11040, Vang11g11720, Vang11g12780, Vang11g13040, Vang11g13370, Vang11g14020, Vang11g16810, Vang11g17200, Vang11g17710, Vang1677s00010, Vang1936s00010
